Pathway: Citrate cycle (TCA cycle) - Pseudomonas paraeruginosa PA7
KEGG pathway pap00020
Organism: Pseudomonas paraeruginosa PA7 (Prokaryotes > Bacteria > other Gammaproteobacteria > Pseudomonas)
Projected from a reference pathway through KEGG orthologs, so not all of it need apply to this organism.
Class: Metabolism > Carbohydrate metabolism

The citrate cycle (TCA cycle, Krebs cycle) is an important aerobic pathway for the final steps of the oxidation of carbohydrates and fatty acids. The cycle starts with acetyl-CoA, the activated form of acetate, derived from glycolysis and pyruvate oxidation for carbohydrates and from beta oxidation of fatty acids. The two-carbon acetyl group in acetyl-CoA is transferred to the four-carbon compound of oxaloacetate to form the six-carbon compound of citrate. In a series of reactions two carbons in citrate are oxidized to CO2 and the reaction pathway supplies NADH for use in the oxidative phosphorylation and other metabolic processes. The pathway also supplies important precursor metabolites including 2-oxoglutarate. At the end of the cycle the remaining four-carbon part is transformed back to oxaloacetate. According to the genome sequence data, many organisms seem to lack genes for the full cycle, but contain genes for specific segments.

## Citrate cycle (TCA cycle, Krebs cycle) (module M00009, complete in this genome)
1) Acetyl-CoA + Oxaloacetate <=> Citrate. Citrate + CoA <=> Acetyl-CoA + H2O + Oxaloacetate (R00351, EC 2.3.3.1, 2.3.3.5). Catalysed by citrate synthase: gltA (PSPA7_3694); 2-methylcitrate synthase: prpC (PSPA7_4723).
2) Citrate <=> Isocitrate. Citrate <=> cis-Aconitate + H2O (R01325, EC 4.2.1.3). Catalysed by aconitate hydratase: acnA (PSPA7_3768); aconitate hydratase 2 / 2-methylisocitrate dehydratase: acnB (PSPA7_3517). Then: Isocitrate <=> cis-Aconitate + H2O (R01900, EC 4.2.1.3). Catalysed by aconitate hydratase: acnA; aconitate hydratase 2 / 2-methylisocitrate dehydratase: acnB. Alternatively: Citrate <=> Isocitrate (R01324, EC 4.2.1.3). Catalysed by aconitate hydratase: acnA; aconitate hydratase 2 / 2-methylisocitrate dehydratase: acnB.
3) Isocitrate => 2-Oxoglutarate. Isocitrate + NADP+ <=> Oxalosuccinate + NADPH + H+ (R01899, EC 1.1.1.42). Catalysed by isocitrate dehydrogenase: PSPA7_2583, icd (PSPA7_2584). Then: Oxalosuccinate <=> 2-Oxoglutarate + CO2 (R00268, EC 1.1.1.42). Catalysed by isocitrate dehydrogenase: PSPA7_2583, icd. Alternatively: Isocitrate + NADP+ <=> 2-Oxoglutarate + CO2 + NADPH + H+ (R00267, EC 1.1.1.42). Catalysed by isocitrate dehydrogenase: PSPA7_2583, icd.
4) 2-Oxoglutarate + Enzyme N6-(lipoyl)lysine => [Dihydrolipoyllysine-residue succinyltransferase] S-succinyldihydrolipoyllysine. 2-Oxoglutarate + Thiamin diphosphate <=> 3-Carboxy-1-hydroxypropyl-ThPP + CO2 (R00621, EC 1.2.4.2). Catalysed by 2-oxoglutarate dehydrogenase E1 component: sucA (PSPA7_3689). Then: 3-Carboxy-1-hydroxypropyl-ThPP + Enzyme N6-(lipoyl)lysine <=> [Dihydrolipoyllysine-residue succinyltransferase] S-succinyldihydrolipoyllysine + Thiamin diphosphate (R03316, EC 1.2.4.2). Catalysed by 2-oxoglutarate dehydrogenase E1 component: sucA. Alternatively: 2-Oxoglutarate + Enzyme N6-(lipoyl)lysine <=> [Dihydrolipoyllysine-residue succinyltransferase] S-succinyldihydrolipoyllysine + CO2 (R01700, EC 1.2.4.2). Catalysed by 2-oxoglutarate dehydrogenase E1 component: sucA.
5) [Dihydrolipoyllysine-residue succinyltransferase] S-succinyldihydrolipoyllysine <=> Succinyl-CoA + Enzyme N6-(dihydrolipoyl)lysine. Succinyl-CoA + Enzyme N6-(dihydrolipoyl)lysine <=> CoA + [Dihydrolipoyllysine-residue succinyltransferase] S-succinyldihydrolipoyllysine (R02570, EC 2.3.1.61). Catalysed by 2-oxoglutarate dehydrogenase E2 component (dihydrolipoamide succinyltransferase): sucB (PSPA7_3688).
6) Enzyme N6-(dihydrolipoyl)lysine <=> Enzyme N6-(lipoyl)lysine. Enzyme N6-(dihydrolipoyl)lysine + NAD+ <=> Enzyme N6-(lipoyl)lysine + NADH + H+ (R07618, EC 1.8.1.4). Catalysed by dihydrolipoyl dehydrogenase: lpdA2 (PSPA7_2991), lpdA1 (PSPA7_3687).
7) Succinyl-CoA <=> Succinate. ATP + Succinate + CoA <=> ADP + Orthophosphate + Succinyl-CoA (R00405, EC 6.2.1.5). Catalysed by succinyl-CoA synthetase alpha subunit: sucD (PSPA7_3685); succinyl-CoA synthetase beta subunit: sucC (PSPA7_3686). Alternatively: Succinyl-CoA + Acetate <=> Acetyl-CoA + Succinate (R10343, EC 2.8.3.18). Catalysed by succinyl-CoA:acetate CoA-transferase: PSPA7_6235.
8) Succinate <=> Fumarate. Quinone + Succinate <=> Hydroquinone + Fumarate (R02164, EC 1.3.5.1). Catalysed by succinate dehydrogenase flavoprotein subunit: sdhA (PSPA7_3691); succinate dehydrogenase iron-sulfur subunit: sdhB (PSPA7_3690); succinate dehydrogenase cytochrome b subunit: sdhC (PSPA7_3693); succinate dehydrogenase membrane anchor subunit: sdhD (PSPA7_3692).
9) Fumarate <=> (S)-Malate. (S)-Malate <=> Fumarate + H2O (R01082, EC 4.2.1.2). Catalysed by fumarate hydratase, class I: PSPA7_4902; fumarate hydratase, class II: fumC (PSPA7_4665), fumC1 (PSPA7_5084).
10) (S)-Malate => Oxaloacetate. (S)-Malate + Quinone <=> Oxaloacetate + Hydroquinone (R00361, EC 1.1.5.4). Catalysed by malate dehydrogenase (quinone): mqo2 (PSPA7_1675), mqo1 (PSPA7_5289).

## Pyruvate oxidation, pyruvate => acetyl-CoA (module M00307, complete in this genome)
1) Pyruvate + Thiamin diphosphate => 2-(alpha-Hydroxyethyl)thiamine diphosphate. Pyruvate + Thiamin diphosphate <=> 2-(alpha-Hydroxyethyl)thiamine diphosphate + CO2 (R00014, EC 1.2.4.1). Catalysed by pyruvate dehydrogenase E1 component: aceE (PSPA7_5751).
2) 2-(alpha-Hydroxyethyl)thiamine diphosphate + Enzyme N6-(lipoyl)lysine <=> [Dihydrolipoyllysine-residue acetyltransferase] S-acetyldihydrolipoyllysine + Thiamin diphosphate (R03270, EC 1.2.4.1). Catalysed by pyruvate dehydrogenase E1 component: aceE.
3) [Dihydrolipoyllysine-residue acetyltransferase] S-acetyldihydrolipoyllysine <=> Acetyl-CoA + Enzyme N6-(dihydrolipoyl)lysine. Acetyl-CoA + Enzyme N6-(dihydrolipoyl)lysine <=> CoA + [Dihydrolipoyllysine-residue acetyltransferase] S-acetyldihydrolipoyllysine (R02569, EC 2.3.1.12). Catalysed by pyruvate dehydrogenase E2 component (dihydrolipoyllysine-residue acetyltransferase): PSPA7_0935, aceF (PSPA7_5752).
- Alternative to steps 1-3: Pyruvate => Acetyl-CoA. Pyruvate + CoA + NAD+ <=> Acetyl-CoA + CO2 + NADH + H+ (R00209, EC 1.2.1.104). Catalysed by pyruvate dehydrogenase E1 component: aceE; dihydrolipoyl dehydrogenase: lpdA2, lpdA1; pyruvate dehydrogenase E2 component (dihydrolipoyllysine-residue acetyltransferase): PSPA7_0935, aceF.
4) Enzyme N6-(dihydrolipoyl)lysine <=> Enzyme N6-(lipoyl)lysine. Reaction R07618 (lpdA2, lpdA1), as in step 6 of module M00009.

## Further reactions
- Oxaloacetate => Phosphoenolpyruvate. ATP + Oxaloacetate <=> ADP + Phosphoenolpyruvate + CO2 (R00341, EC 4.1.1.49). Catalysed by phosphoenolpyruvate carboxykinase (ATP): pckA (PSPA7_5935).
- Pyruvate => Oxaloacetate. ATP + Pyruvate + HCO3- <=> ADP + Orthophosphate + Oxaloacetate (R00344, EC 6.4.1.1). Catalysed by pyruvate carboxylase subunit A: accC1 (PSPA7_6224); pyruvate carboxylase subunit B: oadA (PSPA7_6223).

## Compounds on the reference map, across all species
Pyruvate; Acetyl-CoA; 2-Oxoglutarate; Oxaloacetate; Succinate; Thiamin diphosphate; Phosphoenolpyruvate; Succinyl-CoA; Fumarate; (S)-Malate; Citrate; Isocitrate; cis-Aconitate; 2-(alpha-Hydroxyethyl)thiamine diphosphate; Oxalosuccinate; 3-Carboxy-1-hydroxypropyl-ThPP; Enzyme N6-(lipoyl)lysine; Enzyme N6-(dihydrolipoyl)lysine; [Dihydrolipoyllysine-residue succinyltransferase] S-succinyldihydrolipoyllysine; [Dihydrolipoyllysine-residue acetyltransferase] S-acetyldihydrolipoyllysine

## Modules complete in this genome
- Citrate cycle, first carbon oxidation, oxaloacetate => 2-oxoglutarate (M00010)
- Citrate cycle, second carbon oxidation, 2-oxoglutarate => oxaloacetate (M00011)
- Gluconeogenesis, oxaloacetate => fructose-6P (M00003)
- Citrate cycle (TCA cycle, Krebs cycle) (M00009)
- Pyruvate oxidation, pyruvate => acetyl-CoA (M00307)
- Methylcitrate cycle (M00982)

## Related pathways
- Glycolysis / Gluconeogenesis; Ascorbate and aldarate metabolism; Fatty acid biosynthesis; Fatty acid degradation; Oxidative phosphorylation; Arginine biosynthesis; Alanine, aspartate and glutamate metabolism; Valine, leucine and isoleucine degradation; Tyrosine metabolism; D-Amino acid metabolism; Glyoxylate and dicarboxylate metabolism
